D-alanine biosynthesis in Microlunatus sagamiharensis

Class: Amino-acid biosynthesis. Proteins placed by automatic annotation (unreviewed entries).

Sub-pathway: D-alanine from L-alanine
Step 1 of 1: alanine racemase (EC 5.1.1.1). Genes: SAMN04488544_0177 (A0A1H2LH98)
  L-alanine = D-alanine [RHEA:20249]
